Protoporphyrin-IX biosynthesis in Pogonomyrmex barbatus

Class: Porphyrin-containing compound metabolism. Proteins placed by automatic annotation (unreviewed entries).

Sub-pathway: 5-aminolevulinate from glycine
Step 1 of 1: 5-aminolevulinate synthase (EC 2.3.1.37). Genes: LOC105428015 (A0A6I9W899)
  succinyl-CoA + glycine + H(+) = 5-aminolevulinate + CO2 + CoA [RHEA:12921]

Sub-pathway: coproporphyrinogen-III from 5-aminolevulinate
Step 1 of 4: porphobilinogen synthase (EC 4.2.1.24). Genes: LOC105424179 (A0A8N1S3R0)
  2 5-aminolevulinate = porphobilinogen + 2 H2O + H(+) [RHEA:24064]
Step 3 of 4: uroporphyrinogen-III synthase (EC 4.2.1.75). Genes: LOC105425739 (A0A6I9W4H3)
  hydroxymethylbilane = uroporphyrinogen III + H2O [RHEA:18965]
Step 4 of 4: uroporphyrinogen decarboxylase (EC 4.1.1.37). Genes: LOC105427693 (A0A6I9WF79)
  uroporphyrinogen III + 4 H(+) = coproporphyrinogen III + 4 CO2 [RHEA:19865]

Sub-pathway: protoporphyrin-IX from protoporphyrinogen-IX
Step 1 of 1: protoporphyrinogen oxidase (EC 1.3.3.4). Genes: LOC105430243 (A0A6I9WH54)
  protoporphyrinogen IX + 3 O2 = protoporphyrin IX + 3 H2O2 [RHEA:25576]

Not placed at a step:
Other members. Genes: LOC105428507 (A0A6I9WE06), LOC105429099 (A0A6I9WGE6)
